# CLEC16A
Organism: Homo sapiens
Evidence: text mining, prediction, high-throughput screens or automatic expansion of pathway diagrams; not curated as such by hand
Identifier: Q2KHT3
Protein name: Protein CLEC16A

Text-mined or predicted regulation:
1. Transcription factors without a cited paper, each regulates transcription of CLEC16A: ARID3A, ASCL1, ATF1, ATF7, BATF, BCL11A, BHLHE40, CLOCK, CREB1, CREB3, CREB3L1, CREM, E2F5, EOMES, ESRRA, ETV1, FOSL1, FOSL2, FOXO1, GABPA, GFI1B, HMBOX1, HOXA9, IKZF1, IRF2, IRF4, JUN, JUNB, JUND, KLF1, KLF13, KLF4, LYL1, MAF, MAX, MAZ, MEF2A, MEIS1, MEIS2, MYB, MYC, MYCN, MYOD1, NCOA1, NEUROD1, NFE2, NFE2L2, NFIC, NFKB1, NFKB2, NR2F1, NR2F2, PAX5, PBX2, PBX3, PKNOX1, POU2F2, PROX1, RBPJ, RELA, RELB, RUNX2, RUNX3, RXRA, SMAD1, SMAD3, SOX13, SOX6, SP1, STAT3, STAT5A, STAT5B, TBX21, TCF12, TCF3, TCF7, TCF7L2, TEAD4, TERF1, TFAP4, TFDP1, THAP11, TP63, TWIST1, USF1, VDR, YY1, ZBTB11, ZBTB33, ZC3H8, ZEB2, ZKSCAN1, ZNF143, ZNF175, ZNF274, ZNF318, ZNF384, ZNF584, ZNF589, ZNF639, ZNF644, ZNF83 [ReMap, DoRothEA confidence D]; ATF3, EBF1 [ENCODE-proximal, ReMap, DoRothEA confidence D]; CEBPA [HOCOMOCO, PAZAR, ReMap, DoRothEA confidence B]; CEBPB, CEBPD, GATA1, NR3C1, PGR, ZEB1 [HOCOMOCO, ReMap, DoRothEA confidence C]; CTCF, EGR1, FOS, GATA2, GATA3, HNF4A, MITF, RUNX1, TAL1, TFAP2C [PAZAR, ReMap, DoRothEA confidence B]; CUX1, FOXK2 [ARACNe-GTEx, ReMap, DoRothEA confidence C]; E2F4 [ARACNe-GTEx, PAZAR, DoRothEA confidence D]; ESR1, ETS1, FOXA1, FOXP1, PRDM14, SOX2, STAT1 [PAZAR, DoRothEA confidence D]; SIX5 [ENCODE-proximal]; ZNF24 [JASPAR, ReMap, DoRothEA confidence C]